# Coenzyme metabolism > lipoic acid biosynthesis > lipoyltransferase

Organism: Triticum turgidum
Source: MapMan bin assignment (PLAZA 5.0)

Genes assigned to this bin (5):
TRITD3Bv1G048730 TRITD4Av1G064930 TRITD4Bv1G110740 TRITD5Av1G030580 TRITD5Bv1G029900

Identifier: 7.15.2
Parent bin: Coenzyme metabolism > lipoic acid biosynthesis
